AGORA2 Bacteroides fragilis ERR2221298, a genome-scale metabolic model of Bacteroides fragilis ERR2221298: subsystems with one or two reactions

Aminobenzoate degradation
- 4-nitrophenyl phosphate(2-) + H2O -> H+ + phosphate + 4-Hydroxynitrobenzene, p-Nitrophenol in the cytosol. 4-Nitrophenyl phosphate phosphohydrolase (EC 3.1.3.1, 3.1.3.2, 3.1.3.41), encoded by ERR2221298.contigs.RAST.CDS.2284 or ERR2221298.contigs.RAST.CDS.1894.
- Benzamide + H2O -> benzoate + Ammonium in the cytosol. Acylamide aminohydrolase (EC 3.5.1.4), encoded by ERR2221298.contigs.RAST.CDS.3514 or ERR2221298.contigs.RAST.CDS.4453.

Butanoate metabolism
- (R)-Acetoin + CoA + NAD+ <-> Acetaldehyde + Acetyl-CoA + H+ + NADH in the cytosol. acetoin dehydrogenase complex (EC 2.3.1.190), encoded by ERR2221298.contigs.RAST.CDS.1476 and ERR2221298.contigs.RAST.CDS.1476 and ERR2221298.contigs.RAST.CDS.1475 and ERR2221298.contigs.RAST.CDS.1472.
- ATP + Butyrate <-> ADP + Butanoyl phosphate in the cytosol. Butyrate kinase, reversible (EC 2.7.2.7), encoded by ERR2221298.contigs.RAST.CDS.416.

Phosphonate and phosphinate metabolism
- (2-Aminoethyl)phosphonate + Pyruvate -> L-alanine + Phosphonoacetaldehyde in the cytosol. 2 aminoethylphosphonate pyruvate transaminase (EC 2.6.1.37), encoded by ERR2221298.contigs.RAST.CDS.3236.

Glutathione metabolism
- L-cysteinylglycine + H2O -> L-cysteine + Glycine in the cytosol. Alanyl Aminopeptidase (Cys-Gly) (EC 3.4.11.1, 3.4.11.2, 3.4.11.23, 3.4.13.-, 3.4.13.18), encoded by (ERR2221298.contigs.RAST.CDS.1597 or ERR2221298.contigs.RAST.CDS.677) or ERR2221298.contigs.RAST.CDS.2401 or (ERR2221298.contigs.RAST.CDS.2516 or ERR2221298.contigs.RAST.CDS.3651).
- 2 Reduced glutathione + NADP+ <-> Oxidized glutathione + H+ + NADPH in the cytosol. glutathione disulfide reductase (EC 1.8.1.7), no gene assigned.

Beta-alanine metabolism
- L-aspartate + H+ -> beta-alanine + CO2 in the cytosol. Aspartate 1-Decarboxylase (EC 4.1.1.11, 4.1.1.15), encoded by ERR2221298.contigs.RAST.CDS.2344.

Transport, extracellular
- Benzamide [extracellular space] <-> Benzamide [periplasm]. Benzamide diffusion extracellular to periplasm, no gene assigned.

Benzoate degradation
- 2-Carboxy-2,5-dihydro-5-oxofuran-2-acetate + H+ -> 5-Oxo-4,5-dihydrofuran-2-acetate + CO2 in the cytosol. 4-carboxymuconolactone decarboxylase (EC 4.1.1.44), encoded by ERR2221298.contigs.RAST.CDS.1155 or ERR2221298.contigs.RAST.CDS.4195.

Nucleotide sugar metabolism
- dTTP + D-Glucose 1-phosphate + H+ -> dTDP-glucose(2-) + Diphosphate in the cytosol. Glucose-1-Phosphate Thymidylyltransferase (EC 2.7.7.24), encoded by ERR2221298.contigs.RAST.CDS.2539 or ERR2221298.contigs.RAST.CDS.2257 or ERR2221298.contigs.RAST.CDS.27 or ERR2221298.contigs.RAST.CDS.3253 or ERR2221298.contigs.RAST.CDS.3190 or ERR2221298.contigs.RAST.CDS.2012.
- dTDP-glucose(2-) -> dTDP-4-dehydro-6-deoxy-alpha-D-glucose(2-) + H2O in the cytosol. DTDPglucose 4, 6-Dehydratase (EC 4.2.1.46), encoded by ERR2221298.contigs.RAST.CDS.3252 or ERR2221298.contigs.RAST.CDS.3199 or ERR2221298.contigs.RAST.CDS.3198.

tRNA Charging
- L-Glutamyl-tRNA(Glu) + H+ + NADPH -> L-Glutamate 1-semialdehyde + NADP+ + tRNA (Glu) in the cytosol. glutamyl-tRNA reductase (EC 1.2.1.70), no gene assigned.
- ATP + L-glutamate + tRNA (Glu) -> AMP + L-Glutamyl-tRNA(Glu) + Diphosphate in the cytosol. Glutamyl-tRNA synthetase (EC 6.1.1.17), encoded by ERR2221298.contigs.RAST.CDS.1645.

Tetrahydrobiopterin metabolism
- GTP + H2O -> 7,8-dihydroneopterin 3-triphosphate(4-) + Formate + H+ in the cytosol. GTP Cyclohydrolase I (EC 3.5.4.16), encoded by ERR2221298.contigs.RAST.CDS.61.

Miscellaneous
- CO2 + H2O <-> H+ + Bicarbonate in the cytosol. Carboxylic Acid Dissociation (EC 4.2.1.1), encoded by ERR2221298.contigs.RAST.CDS.3699.

Biosynthesis of siderophore group nonribosomal peptides
- H2O + Isochorismate -> 2,3-Dihydro-2,3-dihydroxybenzoate + Pyruvate in the cytosol. isochorismatase (EC 3.3.2.1), encoded by ERR2221298.contigs.RAST.CDS.3071.

Squalene and cholesterol synthesis
- Isopentenyl diphosphate <-> Dimethylallyl diphosphate in the cytosol. Isopentenyl-Diphosphate D-Isomerase (EC 5.3.3.2), encoded by ERR2221298.contigs.RAST.CDS.3410 or ERR2221298.contigs.RAST.CDS.2372.

Glyoxylate and dicarboxylate metabolism
- H+ + (S)-lactaldehyde + NADH <-> (S)-propane-1,2-diol + NAD+ in the cytosol. lacaldehyde reductase (S-propane-1,2-diol forming) (EC 1.1.1.77), encoded by ERR2221298.contigs.RAST.CDS.2655.
- 2-phosphonatoglycolate(3-) + H2O -> glycolate + phosphate in the cytosol. Phosphoglycolate Phosphatase (EC 3.1.3.18), encoded by ERR2221298.contigs.RAST.CDS.1311 or ERR2221298.contigs.RAST.CDS.3027.

Aminophosphonate metabolism
- H2O + Phosphonoacetaldehyde -> Acetaldehyde + phosphate in the cytosol. phosphonoacetaldehyde hydrolase (EC 3.11.1.1), encoded by ERR2221298.contigs.RAST.CDS.3237.

Oxidative phosphorylation
- H2O + Diphosphate -> H+ + 2 phosphate in the cytosol. Inorganic Diphosphatase (EC 3.6.1.1), encoded by ERR2221298.contigs.RAST.CDS.2337.

Others
- NADP+ + Protein dithiol <-> H+ + NADPH + Protein disulfide in the cytosol. NADPH protein-disulfide oxidoreductase, encoded by ERR2221298.contigs.RAST.CDS.3599.
- H2O + Peptide-L-methionine + Oxidized thioredoxin <-> Peptide-L-methionine (R)-S-oxide + Reduced thioredoxin in the cytosol. Peptide-methionine thioredoxin-disulfide S-oxidoreductase, encoded by ERR2221298.contigs.RAST.CDS.3113.

Lipoate metabolism
- ATP + Lipoate <-> lipoyl-AMP(1-) + Diphosphate in the cytosol. RE1944 (EC 2.3.1.65), encoded by ERR2221298.contigs.RAST.CDS.1473.

Bile acid synthesis
- Cholate + H2O + NADP+ -> deoxycholic acid + H+ + NADPH + O2 in the cytosol. RE2112, no gene assigned.

Sulfur metabolism
- ATP + GTP + H2O + sulfate -> 5-adenylyl sulfate(2-) + GDP + phosphate + Diphosphate in the cytosol. Sulfate adenyltransferase (EC 2.7.7.4), encoded by ERR2221298.contigs.RAST.CDS.1513 and ERR2221298.contigs.RAST.CDS.1514.
- H+ + NADPH + Oxidized thioredoxin <-> NADP+ + Reduced thioredoxin in the cytosol. Thioredoxin reductase (EC 1.8.1.9), encoded by ERR2221298.contigs.RAST.CDS.2315.